Target: ZNF273
Organism: Homo sapiens
Evidence: text mining, prediction, high-throughput screens or automatic expansion of pathway diagrams; not curated as such by hand
Identifier: Q14593
Protein name: Zinc finger protein 273

Text-mined or predicted regulation:
Transcription factors without a cited paper, each regulates transcription of ZNF273: CTCF, E2F4, EGR1, ETS1, FOS, FOXA1, SPI1 [PAZAR, DoRothEA confidence D]; NFYA, NFYB [ENCODE-proximal]; SETDB1 [ReMap, DoRothEA confidence D]